Lipid metabolism > lipid degradation > fatty acid degradation > alpha-oxidation > alpha dioxygenase
Cardamine hirsuta, MapMan bin assignment (PLAZA 5.0)

Identifier: 5.7.3.4.1
Parent bin: Lipid metabolism > lipid degradation > fatty acid degradation > alpha-oxidation

Genes assigned to this bin (2):
- CARHR066750
- CARHR075550
